MapMan bin: Nucleotide metabolism > pyrimidines > catabolism > 5'-nucleotidase
Species: Solanum lycopersicum
Database: MapMan bin assignment (PLAZA 5.0)
Identifier: 6.2.4.1
Parent bin: Nucleotide metabolism > pyrimidines > catabolism

Genes assigned to this bin (1):
- LOC101258022 (uncharacterized LOC101258022)
